Pathway: Glyoxylate and dicarboxylate metabolism - Schaalia meyeri
KEGG pathway amy00630
Organism: Schaalia meyeri (Prokaryotes > Bacteria > Actinomycetota > Schaalia)
Derived from the reference map by orthology, which does not show that the pathway is active here.
Class: Metabolism > Carbohydrate metabolism

Reactions:
Propanoyl-CoA => (S)-Methylmalonyl-CoA. ATP + Propanoyl-CoA + HCO3- <=> ADP + Orthophosphate + (S)-Methylmalonyl-CoA (R01859, EC 6.4.1.3). Catalysed by propionyl-CoA carboxylase beta subunit: ADJ76_03965; acetyl-CoA/propionyl-CoA/long-chain acyl-CoA carboxylase, biotin carboxylase, biotin carboxyl carrier protein: ADJ76_03960.
2-Phosphoglycolate => Glycolate. 2-Phosphoglycolate + H2O <=> Glycolate + Orthophosphate (R01334, EC 3.1.3.18). Catalysed by phosphoglycolate phosphatase: ADJ76_03340.
Glyoxylate + L-Glutamate => 2-Oxoglutarate + Glycine. Glycine + 2-Oxoglutarate <=> Glyoxylate + L-Glutamate (R00372, EC 2.6.1.-). Catalysed by 2-aminoadipate transaminase: ADJ76_07755.
Glyoxylate => Glycine. L-Alanine + Glyoxylate <=> Pyruvate + Glycine (R00369, EC 2.6.1.-). Catalysed by 2-aminoadipate transaminase: ADJ76_07755.
Glycine => L-Serine. 5,10-Methylenetetrahydrofolate + Glycine + H2O <=> Tetrahydrofolate + L-Serine (R00945, EC 2.1.2.1). Catalysed by glycine hydroxymethyltransferase: ADJ76_01005.
Glycine => Ammonia. Glycine + Tetrahydrofolate + NAD+ <=> 5,10-Methylenetetrahydrofolate + Ammonia + CO2 + NADH + H+ (R01221, EC 1.4.1.27). Catalysed by dihydrolipoyl dehydrogenase: ADJ76_03385, ADJ76_05910.
(S)-Malate <=> Oxaloacetate. (S)-Malate + NAD+ <=> Oxaloacetate + NADH + H+ (R00342, EC 1.1.1.37). Catalysed by malate dehydrogenase: ADJ76_00935.
2-Oxoglutarate + Glyoxylate => 2-Hydroxy-3-oxoadipate. 2-Hydroxy-3-oxoadipate + CO2 <=> 2-Oxoglutarate + Glyoxylate (R00474, EC 2.2.1.5). Catalysed by multifunctional 2-oxoglutarate metabolism enzyme: kgd (ADJ76_05070).
L-Glutamate => L-Glutamine. ATP + L-Glutamate + Ammonia <=> ADP + Orthophosphate + L-Glutamine (R00253, EC 6.3.1.2). Catalysed by glutamine synthetase: ADJ76_01245, ADJ76_02690, ADJ76_02965.
D-Glycerate => 2-Phospho-D-glycerate. D-Glycerate + ATP <=> 2-Phospho-D-glycerate + ADP (R08572, EC 2.7.1.165). Catalysed by glycerate 2-kinase: ADJ76_03870.
4-Hydroxy-2-oxoglutarate <=> Pyruvate + Glyoxylate (R00470, EC 4.1.3.42). Catalysed by 2-dehydro-3-deoxyphosphogluconate aldolase / (4S)-4-hydroxy-2-oxoglutarate aldolase: ADJ76_07895.
N-Formylderivatives => Formate. 10-Formyltetrahydrofolate + H2O <=> Formate + Tetrahydrofolate (R00944, EC 3.5.1.10). Catalysed by formyltetrahydrofolate deformylase: purU (ADJ76_00945).
